Pathway: Phenylalanine, tyrosine and tryptophan biosynthesis - Neodiprion fabricii
KEGG pathway nfb00400
Organism: Neodiprion fabricii (Eukaryotes > Animals > Insects > Hymenoptera)
Genes are placed on KEGG's reference pathway by orthology. The organism may not use every step.
Class: Metabolism > Amino acid metabolism

## Reactions
Phenylpyruvate <=> L-Phenylalanine. L-Phenylalanine + 2-Oxoglutarate <=> Phenylpyruvate + L-Glutamate (R00694, EC 2.6.1.1, 2.6.1.5). Catalysed by tyrosine aminotransferase: Tat (124175530); aspartate aminotransferase, cytoplasmic: Got1 (124180979); aspartate aminotransferase, mitochondrial: Got2 (124175266), 124182435, 124182436.
3-(4-Hydroxyphenyl)pyruvate <=> L-Tyrosine. L-Tyrosine + 2-Oxoglutarate <=> 3-(4-Hydroxyphenyl)pyruvate + L-Glutamate (R00734, EC 2.6.1.1, 2.6.1.5). Catalysed by tyrosine aminotransferase: Tat; aspartate aminotransferase, cytoplasmic: Got1; aspartate aminotransferase, mitochondrial: Got2, 124182435, 124182436.
L-Phenylalanine => L-Tyrosine. Tetrahydrobiopterin + L-Phenylalanine + Oxygen <=> Dihydrobiopterin + L-Tyrosine + H2O (R01795, EC 1.14.16.1). Catalysed by phenylalanine-4-hydroxylase: Hn (124176863).
